Organism: Rheinheimera riviphila. Proteins placed by automatic annotation (unreviewed entries).

Sub-pathway: D-alanine from L-alanine
Step 1 of 1: alanine racemase (EC 5.1.1.1). Genes: alr (EOE67_17870, A0A437QFA0)
  L-alanine = D-alanine [RHEA:20249]

Pathway: D-alanine biosynthesis (amino-acid biosynthesis) in Rheinheimera riviphila.
